Organism: Sphaeramia orbicularis. Proteins placed by automatic annotation (unreviewed entries).

Member: 3-hydroxyacyl-[acyl-carrier-protein] dehydratase (EC 4.2.1.59); 3-oxoacyl-[acyl-carrier-protein] reductase (EC 1.1.1.100); beta-ketoacyl-[acyl-carrier-protein] synthase I (EC 2.3.1.41); [acyl-carrier-protein] S-malonyltransferase (EC 2.3.1.39); enoyl-[acyl-carrier-protein] reductase (NADPH, Re-specific) (EC 1.3.1.39); enoyl-[acyl-carrier-protein] reductase (EC 1.3.1.104); oleoyl-[acyl-carrier-protein] hydrolase (EC 3.1.2.14); [acyl-carrier-protein] S-acetyltransferase (EC 2.3.1.38). Genes: fasn (A0A673C3W9)
  a (3R)-hydroxyacyl-[ACP] = a (2E)-enoyl-[ACP] + H2O [RHEA:13097]
  (3R)-hydroxydecanoyl-[ACP] = (2E)-decenoyl-[ACP] + H2O [RHEA:41860]
  a (3R)-hydroxyacyl-[ACP] + NADP(+) = a 3-oxoacyl-[ACP] + NADPH + H(+) [RHEA:17397]
  a fatty acyl-[ACP] + malonyl-[ACP] + H(+) = a 3-oxoacyl-[ACP] + holo-[ACP] + CO2 [RHEA:22836]
  holo-[ACP] + malonyl-CoA = malonyl-[ACP] + CoA [RHEA:41792]
  hexanoyl-[ACP] + malonyl-[ACP] + H(+) = 3-oxooctanoyl-[ACP] + holo-[ACP] + CO2 [RHEA:41836]
  decanoyl-[ACP] + malonyl-[ACP] + H(+) = 3-oxododecanoyl-[ACP] + holo-[ACP] + CO2 [RHEA:41868]
  dodecanoyl-[ACP] + malonyl-[ACP] + H(+) = 3-oxotetradecanoyl-[ACP] + holo-[ACP] + CO2 [RHEA:41884]
  octanoyl-[ACP] + malonyl-[ACP] + H(+) = 3-oxodecanoyl-[ACP] + holo-[ACP] + CO2 [RHEA:41852]
  tetradecanoyl-[ACP] + malonyl-[ACP] + H(+) = 3-oxohexadecanoyl-[ACP] + holo-[ACP] + CO2 [RHEA:41900]
  butanoyl-[ACP] + malonyl-[ACP] + H(+) = 3-oxohexanoyl-[ACP] + holo-[ACP] + CO2 [RHEA:41820]
  a 2,3-saturated acyl-[ACP] + NADP(+) = a (2E)-enoyl-[ACP] + NADPH + H(+) [RHEA:22564]
  (3R)-hydroxyhexadecanoyl-[ACP] = (2E)-hexadecenoyl-[ACP] + H2O [RHEA:41908]
  (3R)-hydroxybutanoyl-[ACP] = (2E)-butenoyl-[ACP] + H2O [RHEA:41808]
  (3R)-hydroxydodecanoyl-[ACP] = (2E)-dodecenoyl-[ACP] + H2O [RHEA:41876]
  3-oxohexanoyl-[ACP] + NADPH + H(+) = (3R)-hydroxyhexanoyl-[ACP] + NADP(+) [RHEA:41824]
  hexadecanoyl-[ACP] + malonyl-[ACP] + H(+) = 3-oxooctadecanoyl-[ACP] + holo-[ACP] + CO2 [RHEA:41916]
  3-oxooctanoyl-[ACP] + NADPH + H(+) = (3R)-hydroxyoctanoyl-[ACP] + NADP(+) [RHEA:41840]
  3-oxohexadecanoyl-[ACP] + NADPH + H(+) = (3R)-hydroxyhexadecanoyl-[ACP] + NADP(+) [RHEA:41904]
  (2E)-butenoyl-[ACP] + NADPH + H(+) = butanoyl-[ACP] + NADP(+) [RHEA:41812]
  (3R)-hydroxytetradecanoyl-[ACP] = (2E)-tetradecenoyl-[ACP] + H2O [RHEA:41892]
  3-oxobutanoyl-[ACP] + NADPH + H(+) = (3R)-hydroxybutanoyl-[ACP] + NADP(+) [RHEA:41804]
  (3R)-hydroxyhexanoyl-[ACP] = (2E)-hexenoyl-[ACP] + H2O [RHEA:41828]
  3-oxodecanoyl-[ACP] + NADPH + H(+) = (3R)-hydroxydecanoyl-[ACP] + NADP(+) [RHEA:41856]
  (3R)-hydroxyoctanoyl-[ACP] = (2E)-octenoyl-[ACP] + H2O [RHEA:41844]
  hexadecanoyl-[ACP] + H2O = hexadecanoate + holo-[ACP] + H(+) [RHEA:41932]
  acetyl-[ACP] + malonyl-[ACP] + H(+) = 3-oxobutanoyl-[ACP] + holo-[ACP] + CO2 [RHEA:41800]
  3-oxotetradecanoyl-[ACP] + NADPH + H(+) = (3R)-hydroxytetradecanoyl-[ACP] + NADP(+) [RHEA:41888]
  3-oxooctadecanoyl-[ACP] + NADPH + H(+) = (3R)-hydroxyoctadecanoyl-[ACP] + NADP(+) [RHEA:41920]
  (2E)-hexenoyl-[ACP] + NADPH + H(+) = hexanoyl-[ACP] + NADP(+) [RHEA:41832]
  (2E)-hexadecenoyl-[ACP] + NADPH + H(+) = hexadecanoyl-[ACP] + NADP(+) [RHEA:41912]
  holo-[ACP] + acetyl-CoA = acetyl-[ACP] + CoA [RHEA:41788]
  (2E)-decenoyl-[ACP] + NADPH + H(+) = decanoyl-[ACP] + NADP(+) [RHEA:41864]
  (2E)-dodecenoyl-[ACP] + NADPH + H(+) = dodecanoyl-[ACP] + NADP(+) [RHEA:41880]
  (2E)-octadecenoyl-[ACP] + NADPH + H(+) = octadecanoyl-[ACP] + NADP(+) [RHEA:41928]
  (2E)-tetradecenoyl-[ACP] + NADPH + H(+) = tetradecanoyl-[ACP] + NADP(+) [RHEA:41896]
  (2E)-octenoyl-[ACP] + NADPH + H(+) = octanoyl-[ACP] + NADP(+) [RHEA:41848]
  (3R)-hydroxyoctadecanoyl-[ACP] = (2E)-octadecenoyl-[ACP] + H2O [RHEA:41924]
  tetradecanoyl-[ACP] + H2O = tetradecanoate + holo-[ACP] + H(+) [RHEA:30123]
  3-oxododecanoyl-[ACP] + NADPH + H(+) = (3R)-hydroxydodecanoyl-[ACP] + NADP(+) [RHEA:41872]
Member: 3-hydroxyacyl-[acyl-carrier-protein] dehydratase (EC 4.2.1.59); 3-oxoacyl-[acyl-carrier-protein] reductase (EC 1.1.1.100); beta-ketoacyl-[acyl-carrier-protein] synthase I (EC 2.3.1.41); [acyl-carrier-protein] S-malonyltransferase (EC 2.3.1.39); enoyl-[acyl-carrier-protein] reductase (NADPH, Re-specific) (EC 1.3.1.39); enoyl-[acyl-carrier-protein] reductase (EC 1.3.1.104); [acyl-carrier-protein] S-acetyltransferase (EC 2.3.1.38); oleoyl-[acyl-carrier-protein] hydrolase (EC 3.1.2.14). Genes: fasn (A0A673C1Q6)
  a (3R)-hydroxyacyl-[ACP] = a (2E)-enoyl-[ACP] + H2O [RHEA:13097]
  (3R)-hydroxydecanoyl-[ACP] = (2E)-decenoyl-[ACP] + H2O [RHEA:41860]
  a (3R)-hydroxyacyl-[ACP] + NADP(+) = a 3-oxoacyl-[ACP] + NADPH + H(+) [RHEA:17397]
  a fatty acyl-[ACP] + malonyl-[ACP] + H(+) = a 3-oxoacyl-[ACP] + holo-[ACP] + CO2 [RHEA:22836]
  holo-[ACP] + malonyl-CoA = malonyl-[ACP] + CoA [RHEA:41792]
  decanoyl-[ACP] + malonyl-[ACP] + H(+) = 3-oxododecanoyl-[ACP] + holo-[ACP] + CO2 [RHEA:41868]
  hexanoyl-[ACP] + malonyl-[ACP] + H(+) = 3-oxooctanoyl-[ACP] + holo-[ACP] + CO2 [RHEA:41836]
  tetradecanoyl-[ACP] + malonyl-[ACP] + H(+) = 3-oxohexadecanoyl-[ACP] + holo-[ACP] + CO2 [RHEA:41900]
  octanoyl-[ACP] + malonyl-[ACP] + H(+) = 3-oxodecanoyl-[ACP] + holo-[ACP] + CO2 [RHEA:41852]
  dodecanoyl-[ACP] + malonyl-[ACP] + H(+) = 3-oxotetradecanoyl-[ACP] + holo-[ACP] + CO2 [RHEA:41884]
  butanoyl-[ACP] + malonyl-[ACP] + H(+) = 3-oxohexanoyl-[ACP] + holo-[ACP] + CO2 [RHEA:41820]
  a 2,3-saturated acyl-[ACP] + NADP(+) = a (2E)-enoyl-[ACP] + NADPH + H(+) [RHEA:22564]
  (3R)-hydroxyhexadecanoyl-[ACP] = (2E)-hexadecenoyl-[ACP] + H2O [RHEA:41908]
  3-oxobutanoyl-[ACP] + NADPH + H(+) = (3R)-hydroxybutanoyl-[ACP] + NADP(+) [RHEA:41804]
  (3R)-hydroxyoctanoyl-[ACP] = (2E)-octenoyl-[ACP] + H2O [RHEA:41844]
  3-oxohexanoyl-[ACP] + NADPH + H(+) = (3R)-hydroxyhexanoyl-[ACP] + NADP(+) [RHEA:41824]
  hexadecanoyl-[ACP] + malonyl-[ACP] + H(+) = 3-oxooctadecanoyl-[ACP] + holo-[ACP] + CO2 [RHEA:41916]
  (3R)-hydroxytetradecanoyl-[ACP] = (2E)-tetradecenoyl-[ACP] + H2O [RHEA:41892]
  (3R)-hydroxybutanoyl-[ACP] = (2E)-butenoyl-[ACP] + H2O [RHEA:41808]
  (3R)-hydroxyhexanoyl-[ACP] = (2E)-hexenoyl-[ACP] + H2O [RHEA:41828]
  3-oxodecanoyl-[ACP] + NADPH + H(+) = (3R)-hydroxydecanoyl-[ACP] + NADP(+) [RHEA:41856]
  3-oxooctanoyl-[ACP] + NADPH + H(+) = (3R)-hydroxyoctanoyl-[ACP] + NADP(+) [RHEA:41840]
  3-oxohexadecanoyl-[ACP] + NADPH + H(+) = (3R)-hydroxyhexadecanoyl-[ACP] + NADP(+) [RHEA:41904]
  (2E)-butenoyl-[ACP] + NADPH + H(+) = butanoyl-[ACP] + NADP(+) [RHEA:41812]
  (3R)-hydroxydodecanoyl-[ACP] = (2E)-dodecenoyl-[ACP] + H2O [RHEA:41876]
  (2E)-hexenoyl-[ACP] + NADPH + H(+) = hexanoyl-[ACP] + NADP(+) [RHEA:41832]
  (2E)-hexadecenoyl-[ACP] + NADPH + H(+) = hexadecanoyl-[ACP] + NADP(+) [RHEA:41912]
  holo-[ACP] + acetyl-CoA = acetyl-[ACP] + CoA [RHEA:41788]
  3-oxododecanoyl-[ACP] + NADPH + H(+) = (3R)-hydroxydodecanoyl-[ACP] + NADP(+) [RHEA:41872]
  hexadecanoyl-[ACP] + H2O = hexadecanoate + holo-[ACP] + H(+) [RHEA:41932]
  (2E)-decenoyl-[ACP] + NADPH + H(+) = decanoyl-[ACP] + NADP(+) [RHEA:41864]
  (2E)-dodecenoyl-[ACP] + NADPH + H(+) = dodecanoyl-[ACP] + NADP(+) [RHEA:41880]
  tetradecanoyl-[ACP] + H2O = tetradecanoate + holo-[ACP] + H(+) [RHEA:30123]
  (2E)-octadecenoyl-[ACP] + NADPH + H(+) = octadecanoyl-[ACP] + NADP(+) [RHEA:41928]
  (2E)-tetradecenoyl-[ACP] + NADPH + H(+) = tetradecanoyl-[ACP] + NADP(+) [RHEA:41896]
  3-oxooctadecanoyl-[ACP] + NADPH + H(+) = (3R)-hydroxyoctadecanoyl-[ACP] + NADP(+) [RHEA:41920]
  (2E)-octenoyl-[ACP] + NADPH + H(+) = octanoyl-[ACP] + NADP(+) [RHEA:41848]
  (3R)-hydroxyoctadecanoyl-[ACP] = (2E)-octadecenoyl-[ACP] + H2O [RHEA:41924]
  acetyl-[ACP] + malonyl-[ACP] + H(+) = 3-oxobutanoyl-[ACP] + holo-[ACP] + CO2 [RHEA:41800]
  3-oxotetradecanoyl-[ACP] + NADPH + H(+) = (3R)-hydroxytetradecanoyl-[ACP] + NADP(+) [RHEA:41888]
Member: 3-hydroxyacyl-[acyl-carrier-protein] dehydratase (EC 4.2.1.59); 3-oxoacyl-[acyl-carrier-protein] reductase (EC 1.1.1.100); beta-ketoacyl-[acyl-carrier-protein] synthase I (EC 2.3.1.41); [acyl-carrier-protein] S-malonyltransferase (EC 2.3.1.39); enoyl-[acyl-carrier-protein] reductase (NADPH, Re-specific) (EC 1.3.1.39); enoyl-[acyl-carrier-protein] reductase (EC 1.3.1.104); oleoyl-[acyl-carrier-protein] hydrolase (EC 3.1.2.14); [acyl-carrier-protein] S-acetyltransferase (EC 2.3.1.38). Genes: fasn (A0A673C4U0)
  a (3R)-hydroxyacyl-[ACP] = a (2E)-enoyl-[ACP] + H2O [RHEA:13097]
  (3R)-hydroxydecanoyl-[ACP] = (2E)-decenoyl-[ACP] + H2O [RHEA:41860]
  a (3R)-hydroxyacyl-[ACP] + NADP(+) = a 3-oxoacyl-[ACP] + NADPH + H(+) [RHEA:17397]
  a fatty acyl-[ACP] + malonyl-[ACP] + H(+) = a 3-oxoacyl-[ACP] + holo-[ACP] + CO2 [RHEA:22836]
  holo-[ACP] + malonyl-CoA = malonyl-[ACP] + CoA [RHEA:41792]
  decanoyl-[ACP] + malonyl-[ACP] + H(+) = 3-oxododecanoyl-[ACP] + holo-[ACP] + CO2 [RHEA:41868]
  octanoyl-[ACP] + malonyl-[ACP] + H(+) = 3-oxodecanoyl-[ACP] + holo-[ACP] + CO2 [RHEA:41852]
  tetradecanoyl-[ACP] + malonyl-[ACP] + H(+) = 3-oxohexadecanoyl-[ACP] + holo-[ACP] + CO2 [RHEA:41900]
  hexanoyl-[ACP] + malonyl-[ACP] + H(+) = 3-oxooctanoyl-[ACP] + holo-[ACP] + CO2 [RHEA:41836]
  dodecanoyl-[ACP] + malonyl-[ACP] + H(+) = 3-oxotetradecanoyl-[ACP] + holo-[ACP] + CO2 [RHEA:41884]
  butanoyl-[ACP] + malonyl-[ACP] + H(+) = 3-oxohexanoyl-[ACP] + holo-[ACP] + CO2 [RHEA:41820]
  a 2,3-saturated acyl-[ACP] + NADP(+) = a (2E)-enoyl-[ACP] + NADPH + H(+) [RHEA:22564]
  (3R)-hydroxyhexadecanoyl-[ACP] = (2E)-hexadecenoyl-[ACP] + H2O [RHEA:41908]
  (3R)-hydroxytetradecanoyl-[ACP] = (2E)-tetradecenoyl-[ACP] + H2O [RHEA:41892]
  3-oxohexanoyl-[ACP] + NADPH + H(+) = (3R)-hydroxyhexanoyl-[ACP] + NADP(+) [RHEA:41824]
  hexadecanoyl-[ACP] + malonyl-[ACP] + H(+) = 3-oxooctadecanoyl-[ACP] + holo-[ACP] + CO2 [RHEA:41916]
  (3R)-hydroxyoctanoyl-[ACP] = (2E)-octenoyl-[ACP] + H2O [RHEA:41844]
  (3R)-hydroxybutanoyl-[ACP] = (2E)-butenoyl-[ACP] + H2O [RHEA:41808]
  (3R)-hydroxyhexanoyl-[ACP] = (2E)-hexenoyl-[ACP] + H2O [RHEA:41828]
  3-oxodecanoyl-[ACP] + NADPH + H(+) = (3R)-hydroxydecanoyl-[ACP] + NADP(+) [RHEA:41856]
  (3R)-hydroxydodecanoyl-[ACP] = (2E)-dodecenoyl-[ACP] + H2O [RHEA:41876]
  3-oxobutanoyl-[ACP] + NADPH + H(+) = (3R)-hydroxybutanoyl-[ACP] + NADP(+) [RHEA:41804]
  3-oxooctanoyl-[ACP] + NADPH + H(+) = (3R)-hydroxyoctanoyl-[ACP] + NADP(+) [RHEA:41840]
  3-oxohexadecanoyl-[ACP] + NADPH + H(+) = (3R)-hydroxyhexadecanoyl-[ACP] + NADP(+) [RHEA:41904]
  (2E)-butenoyl-[ACP] + NADPH + H(+) = butanoyl-[ACP] + NADP(+) [RHEA:41812]
  hexadecanoyl-[ACP] + H2O = hexadecanoate + holo-[ACP] + H(+) [RHEA:41932]
  holo-[ACP] + acetyl-CoA = acetyl-[ACP] + CoA [RHEA:41788]
  3-oxooctadecanoyl-[ACP] + NADPH + H(+) = (3R)-hydroxyoctadecanoyl-[ACP] + NADP(+) [RHEA:41920]
  tetradecanoyl-[ACP] + H2O = tetradecanoate + holo-[ACP] + H(+) [RHEA:30123]
  (2E)-octadecenoyl-[ACP] + NADPH + H(+) = octadecanoyl-[ACP] + NADP(+) [RHEA:41928]
  (2E)-hexenoyl-[ACP] + NADPH + H(+) = hexanoyl-[ACP] + NADP(+) [RHEA:41832]
  (2E)-hexadecenoyl-[ACP] + NADPH + H(+) = hexadecanoyl-[ACP] + NADP(+) [RHEA:41912]
  (2E)-octenoyl-[ACP] + NADPH + H(+) = octanoyl-[ACP] + NADP(+) [RHEA:41848]
  (3R)-hydroxyoctadecanoyl-[ACP] = (2E)-octadecenoyl-[ACP] + H2O [RHEA:41924]
  (2E)-tetradecenoyl-[ACP] + NADPH + H(+) = tetradecanoyl-[ACP] + NADP(+) [RHEA:41896]
  3-oxododecanoyl-[ACP] + NADPH + H(+) = (3R)-hydroxydodecanoyl-[ACP] + NADP(+) [RHEA:41872]
  acetyl-[ACP] + malonyl-[ACP] + H(+) = 3-oxobutanoyl-[ACP] + holo-[ACP] + CO2 [RHEA:41800]
  3-oxotetradecanoyl-[ACP] + NADPH + H(+) = (3R)-hydroxytetradecanoyl-[ACP] + NADP(+) [RHEA:41888]
  (2E)-decenoyl-[ACP] + NADPH + H(+) = decanoyl-[ACP] + NADP(+) [RHEA:41864]
  (2E)-dodecenoyl-[ACP] + NADPH + H(+) = dodecanoyl-[ACP] + NADP(+) [RHEA:41880]
Member: 3-hydroxyacyl-[acyl-carrier-protein] dehydratase (EC 4.2.1.59); 3-oxoacyl-[acyl-carrier-protein] reductase (EC 1.1.1.100); beta-ketoacyl-[acyl-carrier-protein] synthase I (EC 2.3.1.41); [acyl-carrier-protein] S-malonyltransferase (EC 2.3.1.39); enoyl-[acyl-carrier-protein] reductase (NADPH, Re-specific) (EC 1.3.1.39); enoyl-[acyl-carrier-protein] reductase (EC 1.3.1.104); oleoyl-[acyl-carrier-protein] hydrolase (EC 3.1.2.14); [acyl-carrier-protein] S-acetyltransferase (EC 2.3.1.38). Genes: fasn (A0A673C3W3)
  a (3R)-hydroxyacyl-[ACP] = a (2E)-enoyl-[ACP] + H2O [RHEA:13097]
  (3R)-hydroxydecanoyl-[ACP] = (2E)-decenoyl-[ACP] + H2O [RHEA:41860]
  a (3R)-hydroxyacyl-[ACP] + NADP(+) = a 3-oxoacyl-[ACP] + NADPH + H(+) [RHEA:17397]
  a fatty acyl-[ACP] + malonyl-[ACP] + H(+) = a 3-oxoacyl-[ACP] + holo-[ACP] + CO2 [RHEA:22836]
  holo-[ACP] + malonyl-CoA = malonyl-[ACP] + CoA [RHEA:41792]
  dodecanoyl-[ACP] + malonyl-[ACP] + H(+) = 3-oxotetradecanoyl-[ACP] + holo-[ACP] + CO2 [RHEA:41884]
  octanoyl-[ACP] + malonyl-[ACP] + H(+) = 3-oxodecanoyl-[ACP] + holo-[ACP] + CO2 [RHEA:41852]
  hexanoyl-[ACP] + malonyl-[ACP] + H(+) = 3-oxooctanoyl-[ACP] + holo-[ACP] + CO2 [RHEA:41836]
  decanoyl-[ACP] + malonyl-[ACP] + H(+) = 3-oxododecanoyl-[ACP] + holo-[ACP] + CO2 [RHEA:41868]
  tetradecanoyl-[ACP] + malonyl-[ACP] + H(+) = 3-oxohexadecanoyl-[ACP] + holo-[ACP] + CO2 [RHEA:41900]
  butanoyl-[ACP] + malonyl-[ACP] + H(+) = 3-oxohexanoyl-[ACP] + holo-[ACP] + CO2 [RHEA:41820]
  a 2,3-saturated acyl-[ACP] + NADP(+) = a (2E)-enoyl-[ACP] + NADPH + H(+) [RHEA:22564]
  (3R)-hydroxyhexadecanoyl-[ACP] = (2E)-hexadecenoyl-[ACP] + H2O [RHEA:41908]
  3-oxohexadecanoyl-[ACP] + NADPH + H(+) = (3R)-hydroxyhexadecanoyl-[ACP] + NADP(+) [RHEA:41904]
  (3R)-hydroxyoctanoyl-[ACP] = (2E)-octenoyl-[ACP] + H2O [RHEA:41844]
  (3R)-hydroxydodecanoyl-[ACP] = (2E)-dodecenoyl-[ACP] + H2O [RHEA:41876]
  3-oxooctanoyl-[ACP] + NADPH + H(+) = (3R)-hydroxyoctanoyl-[ACP] + NADP(+) [RHEA:41840]
  (3R)-hydroxybutanoyl-[ACP] = (2E)-butenoyl-[ACP] + H2O [RHEA:41808]
  3-oxohexanoyl-[ACP] + NADPH + H(+) = (3R)-hydroxyhexanoyl-[ACP] + NADP(+) [RHEA:41824]
  hexadecanoyl-[ACP] + malonyl-[ACP] + H(+) = 3-oxooctadecanoyl-[ACP] + holo-[ACP] + CO2 [RHEA:41916]
  3-oxobutanoyl-[ACP] + NADPH + H(+) = (3R)-hydroxybutanoyl-[ACP] + NADP(+) [RHEA:41804]
  (3R)-hydroxyhexanoyl-[ACP] = (2E)-hexenoyl-[ACP] + H2O [RHEA:41828]
  3-oxodecanoyl-[ACP] + NADPH + H(+) = (3R)-hydroxydecanoyl-[ACP] + NADP(+) [RHEA:41856]
  (2E)-butenoyl-[ACP] + NADPH + H(+) = butanoyl-[ACP] + NADP(+) [RHEA:41812]
  (3R)-hydroxytetradecanoyl-[ACP] = (2E)-tetradecenoyl-[ACP] + H2O [RHEA:41892]
  tetradecanoyl-[ACP] + H2O = tetradecanoate + holo-[ACP] + H(+) [RHEA:30123]
  (2E)-decenoyl-[ACP] + NADPH + H(+) = decanoyl-[ACP] + NADP(+) [RHEA:41864]
  (2E)-dodecenoyl-[ACP] + NADPH + H(+) = dodecanoyl-[ACP] + NADP(+) [RHEA:41880]
  3-oxododecanoyl-[ACP] + NADPH + H(+) = (3R)-hydroxydodecanoyl-[ACP] + NADP(+) [RHEA:41872]
  acetyl-[ACP] + malonyl-[ACP] + H(+) = 3-oxobutanoyl-[ACP] + holo-[ACP] + CO2 [RHEA:41800]
  3-oxotetradecanoyl-[ACP] + NADPH + H(+) = (3R)-hydroxytetradecanoyl-[ACP] + NADP(+) [RHEA:41888]
  (2E)-octadecenoyl-[ACP] + NADPH + H(+) = octadecanoyl-[ACP] + NADP(+) [RHEA:41928]
  (2E)-tetradecenoyl-[ACP] + NADPH + H(+) = tetradecanoyl-[ACP] + NADP(+) [RHEA:41896]
  (2E)-hexenoyl-[ACP] + NADPH + H(+) = hexanoyl-[ACP] + NADP(+) [RHEA:41832]
  (2E)-hexadecenoyl-[ACP] + NADPH + H(+) = hexadecanoyl-[ACP] + NADP(+) [RHEA:41912]
  3-oxooctadecanoyl-[ACP] + NADPH + H(+) = (3R)-hydroxyoctadecanoyl-[ACP] + NADP(+) [RHEA:41920]
  (2E)-octenoyl-[ACP] + NADPH + H(+) = octanoyl-[ACP] + NADP(+) [RHEA:41848]
  (3R)-hydroxyoctadecanoyl-[ACP] = (2E)-octadecenoyl-[ACP] + H2O [RHEA:41924]
  holo-[ACP] + acetyl-CoA = acetyl-[ACP] + CoA [RHEA:41788]
  hexadecanoyl-[ACP] + H2O = hexadecanoate + holo-[ACP] + H(+) [RHEA:41932]
Member: 3-hydroxyacyl-[acyl-carrier-protein] dehydratase (EC 4.2.1.59); 3-oxoacyl-[acyl-carrier-protein] reductase (EC 1.1.1.100); beta-ketoacyl-[acyl-carrier-protein] synthase I (EC 2.3.1.41); [acyl-carrier-protein] S-malonyltransferase (EC 2.3.1.39); enoyl-[acyl-carrier-protein] reductase (NADPH, Re-specific) (EC 1.3.1.39); enoyl-[acyl-carrier-protein] reductase (EC 1.3.1.104); oleoyl-[acyl-carrier-protein] hydrolase (EC 3.1.2.14); [acyl-carrier-protein] S-acetyltransferase (EC 2.3.1.38). Genes: fasn (A0A673C6Q0)
  a (3R)-hydroxyacyl-[ACP] = a (2E)-enoyl-[ACP] + H2O [RHEA:13097]
  (3R)-hydroxydecanoyl-[ACP] = (2E)-decenoyl-[ACP] + H2O [RHEA:41860]
  a (3R)-hydroxyacyl-[ACP] + NADP(+) = a 3-oxoacyl-[ACP] + NADPH + H(+) [RHEA:17397]
  a fatty acyl-[ACP] + malonyl-[ACP] + H(+) = a 3-oxoacyl-[ACP] + holo-[ACP] + CO2 [RHEA:22836]
  holo-[ACP] + malonyl-CoA = malonyl-[ACP] + CoA [RHEA:41792]
  tetradecanoyl-[ACP] + malonyl-[ACP] + H(+) = 3-oxohexadecanoyl-[ACP] + holo-[ACP] + CO2 [RHEA:41900]
  octanoyl-[ACP] + malonyl-[ACP] + H(+) = 3-oxodecanoyl-[ACP] + holo-[ACP] + CO2 [RHEA:41852]
  decanoyl-[ACP] + malonyl-[ACP] + H(+) = 3-oxododecanoyl-[ACP] + holo-[ACP] + CO2 [RHEA:41868]
  hexanoyl-[ACP] + malonyl-[ACP] + H(+) = 3-oxooctanoyl-[ACP] + holo-[ACP] + CO2 [RHEA:41836]
  dodecanoyl-[ACP] + malonyl-[ACP] + H(+) = 3-oxotetradecanoyl-[ACP] + holo-[ACP] + CO2 [RHEA:41884]
  butanoyl-[ACP] + malonyl-[ACP] + H(+) = 3-oxohexanoyl-[ACP] + holo-[ACP] + CO2 [RHEA:41820]
  a 2,3-saturated acyl-[ACP] + NADP(+) = a (2E)-enoyl-[ACP] + NADPH + H(+) [RHEA:22564]
  (3R)-hydroxyhexadecanoyl-[ACP] = (2E)-hexadecenoyl-[ACP] + H2O [RHEA:41908]
  (3R)-hydroxytetradecanoyl-[ACP] = (2E)-tetradecenoyl-[ACP] + H2O [RHEA:41892]
  (3R)-hydroxyhexanoyl-[ACP] = (2E)-hexenoyl-[ACP] + H2O [RHEA:41828]
  3-oxodecanoyl-[ACP] + NADPH + H(+) = (3R)-hydroxydecanoyl-[ACP] + NADP(+) [RHEA:41856]
  (3R)-hydroxybutanoyl-[ACP] = (2E)-butenoyl-[ACP] + H2O [RHEA:41808]
  3-oxooctanoyl-[ACP] + NADPH + H(+) = (3R)-hydroxyoctanoyl-[ACP] + NADP(+) [RHEA:41840]
  (2E)-butenoyl-[ACP] + NADPH + H(+) = butanoyl-[ACP] + NADP(+) [RHEA:41812]
  3-oxobutanoyl-[ACP] + NADPH + H(+) = (3R)-hydroxybutanoyl-[ACP] + NADP(+) [RHEA:41804]
  3-oxohexanoyl-[ACP] + NADPH + H(+) = (3R)-hydroxyhexanoyl-[ACP] + NADP(+) [RHEA:41824]
  hexadecanoyl-[ACP] + malonyl-[ACP] + H(+) = 3-oxooctadecanoyl-[ACP] + holo-[ACP] + CO2 [RHEA:41916]
  3-oxohexadecanoyl-[ACP] + NADPH + H(+) = (3R)-hydroxyhexadecanoyl-[ACP] + NADP(+) [RHEA:41904]
  (3R)-hydroxyoctanoyl-[ACP] = (2E)-octenoyl-[ACP] + H2O [RHEA:41844]
  (3R)-hydroxydodecanoyl-[ACP] = (2E)-dodecenoyl-[ACP] + H2O [RHEA:41876]
  hexadecanoyl-[ACP] + H2O = hexadecanoate + holo-[ACP] + H(+) [RHEA:41932]
  tetradecanoyl-[ACP] + H2O = tetradecanoate + holo-[ACP] + H(+) [RHEA:30123]
  (2E)-hexenoyl-[ACP] + NADPH + H(+) = hexanoyl-[ACP] + NADP(+) [RHEA:41832]
  (2E)-hexadecenoyl-[ACP] + NADPH + H(+) = hexadecanoyl-[ACP] + NADP(+) [RHEA:41912]
  3-oxooctadecanoyl-[ACP] + NADPH + H(+) = (3R)-hydroxyoctadecanoyl-[ACP] + NADP(+) [RHEA:41920]
  holo-[ACP] + acetyl-CoA = acetyl-[ACP] + CoA [RHEA:41788]
  (2E)-octenoyl-[ACP] + NADPH + H(+) = octanoyl-[ACP] + NADP(+) [RHEA:41848]
  (3R)-hydroxyoctadecanoyl-[ACP] = (2E)-octadecenoyl-[ACP] + H2O [RHEA:41924]
  3-oxododecanoyl-[ACP] + NADPH + H(+) = (3R)-hydroxydodecanoyl-[ACP] + NADP(+) [RHEA:41872]
  (2E)-tetradecenoyl-[ACP] + NADPH + H(+) = tetradecanoyl-[ACP] + NADP(+) [RHEA:41896]
  (2E)-decenoyl-[ACP] + NADPH + H(+) = decanoyl-[ACP] + NADP(+) [RHEA:41864]
  (2E)-dodecenoyl-[ACP] + NADPH + H(+) = dodecanoyl-[ACP] + NADP(+) [RHEA:41880]
  (2E)-octadecenoyl-[ACP] + NADPH + H(+) = octadecanoyl-[ACP] + NADP(+) [RHEA:41928]
  acetyl-[ACP] + malonyl-[ACP] + H(+) = 3-oxobutanoyl-[ACP] + holo-[ACP] + CO2 [RHEA:41800]
  3-oxotetradecanoyl-[ACP] + NADPH + H(+) = (3R)-hydroxytetradecanoyl-[ACP] + NADP(+) [RHEA:41888]
Member: 3-hydroxyacyl-[acyl-carrier-protein] dehydratase (EC 4.2.1.59); 3-oxoacyl-[acyl-carrier-protein] reductase (EC 1.1.1.100); beta-ketoacyl-[acyl-carrier-protein] synthase I (EC 2.3.1.41); [acyl-carrier-protein] S-malonyltransferase (EC 2.3.1.39); enoyl-[acyl-carrier-protein] reductase (NADPH, Re-specific) (EC 1.3.1.39); enoyl-[acyl-carrier-protein] reductase (EC 1.3.1.104); oleoyl-[acyl-carrier-protein] hydrolase (EC 3.1.2.14); [acyl-carrier-protein] S-acetyltransferase (EC 2.3.1.38). Genes: fasn (A0A673C1R1)
  a (3R)-hydroxyacyl-[ACP] = a (2E)-enoyl-[ACP] + H2O [RHEA:13097]
  (3R)-hydroxydecanoyl-[ACP] = (2E)-decenoyl-[ACP] + H2O [RHEA:41860]
  a (3R)-hydroxyacyl-[ACP] + NADP(+) = a 3-oxoacyl-[ACP] + NADPH + H(+) [RHEA:17397]
  a fatty acyl-[ACP] + malonyl-[ACP] + H(+) = a 3-oxoacyl-[ACP] + holo-[ACP] + CO2 [RHEA:22836]
  holo-[ACP] + malonyl-CoA = malonyl-[ACP] + CoA [RHEA:41792]
  tetradecanoyl-[ACP] + malonyl-[ACP] + H(+) = 3-oxohexadecanoyl-[ACP] + holo-[ACP] + CO2 [RHEA:41900]
  decanoyl-[ACP] + malonyl-[ACP] + H(+) = 3-oxododecanoyl-[ACP] + holo-[ACP] + CO2 [RHEA:41868]
  octanoyl-[ACP] + malonyl-[ACP] + H(+) = 3-oxodecanoyl-[ACP] + holo-[ACP] + CO2 [RHEA:41852]
  hexanoyl-[ACP] + malonyl-[ACP] + H(+) = 3-oxooctanoyl-[ACP] + holo-[ACP] + CO2 [RHEA:41836]
  dodecanoyl-[ACP] + malonyl-[ACP] + H(+) = 3-oxotetradecanoyl-[ACP] + holo-[ACP] + CO2 [RHEA:41884]
  butanoyl-[ACP] + malonyl-[ACP] + H(+) = 3-oxohexanoyl-[ACP] + holo-[ACP] + CO2 [RHEA:41820]
  a 2,3-saturated acyl-[ACP] + NADP(+) = a (2E)-enoyl-[ACP] + NADPH + H(+) [RHEA:22564]
  (3R)-hydroxyhexadecanoyl-[ACP] = (2E)-hexadecenoyl-[ACP] + H2O [RHEA:41908]
  (3R)-hydroxyhexanoyl-[ACP] = (2E)-hexenoyl-[ACP] + H2O [RHEA:41828]
  3-oxodecanoyl-[ACP] + NADPH + H(+) = (3R)-hydroxydecanoyl-[ACP] + NADP(+) [RHEA:41856]
  (3R)-hydroxybutanoyl-[ACP] = (2E)-butenoyl-[ACP] + H2O [RHEA:41808]
  3-oxohexanoyl-[ACP] + NADPH + H(+) = (3R)-hydroxyhexanoyl-[ACP] + NADP(+) [RHEA:41824]
  hexadecanoyl-[ACP] + malonyl-[ACP] + H(+) = 3-oxooctadecanoyl-[ACP] + holo-[ACP] + CO2 [RHEA:41916]
  (3R)-hydroxydodecanoyl-[ACP] = (2E)-dodecenoyl-[ACP] + H2O [RHEA:41876]
  (3R)-hydroxytetradecanoyl-[ACP] = (2E)-tetradecenoyl-[ACP] + H2O [RHEA:41892]
  (3R)-hydroxyoctanoyl-[ACP] = (2E)-octenoyl-[ACP] + H2O [RHEA:41844]
  (2E)-butenoyl-[ACP] + NADPH + H(+) = butanoyl-[ACP] + NADP(+) [RHEA:41812]
  3-oxobutanoyl-[ACP] + NADPH + H(+) = (3R)-hydroxybutanoyl-[ACP] + NADP(+) [RHEA:41804]
  3-oxooctanoyl-[ACP] + NADPH + H(+) = (3R)-hydroxyoctanoyl-[ACP] + NADP(+) [RHEA:41840]
  3-oxohexadecanoyl-[ACP] + NADPH + H(+) = (3R)-hydroxyhexadecanoyl-[ACP] + NADP(+) [RHEA:41904]
  hexadecanoyl-[ACP] + H2O = hexadecanoate + holo-[ACP] + H(+) [RHEA:41932]
  3-oxooctadecanoyl-[ACP] + NADPH + H(+) = (3R)-hydroxyoctadecanoyl-[ACP] + NADP(+) [RHEA:41920]
  (2E)-hexenoyl-[ACP] + NADPH + H(+) = hexanoyl-[ACP] + NADP(+) [RHEA:41832]
  (2E)-hexadecenoyl-[ACP] + NADPH + H(+) = hexadecanoyl-[ACP] + NADP(+) [RHEA:41912]
  tetradecanoyl-[ACP] + H2O = tetradecanoate + holo-[ACP] + H(+) [RHEA:30123]
  (2E)-decenoyl-[ACP] + NADPH + H(+) = decanoyl-[ACP] + NADP(+) [RHEA:41864]
  (2E)-dodecenoyl-[ACP] + NADPH + H(+) = dodecanoyl-[ACP] + NADP(+) [RHEA:41880]
  3-oxododecanoyl-[ACP] + NADPH + H(+) = (3R)-hydroxydodecanoyl-[ACP] + NADP(+) [RHEA:41872]
  holo-[ACP] + acetyl-CoA = acetyl-[ACP] + CoA [RHEA:41788]
  acetyl-[ACP] + malonyl-[ACP] + H(+) = 3-oxobutanoyl-[ACP] + holo-[ACP] + CO2 [RHEA:41800]
  3-oxotetradecanoyl-[ACP] + NADPH + H(+) = (3R)-hydroxytetradecanoyl-[ACP] + NADP(+) [RHEA:41888]
  (2E)-octenoyl-[ACP] + NADPH + H(+) = octanoyl-[ACP] + NADP(+) [RHEA:41848]
  (3R)-hydroxyoctadecanoyl-[ACP] = (2E)-octadecenoyl-[ACP] + H2O [RHEA:41924]
  (2E)-tetradecenoyl-[ACP] + NADPH + H(+) = tetradecanoyl-[ACP] + NADP(+) [RHEA:41896]
  (2E)-octadecenoyl-[ACP] + NADPH + H(+) = octadecanoyl-[ACP] + NADP(+) [RHEA:41928]
Member: very-long-chain 3-oxoacyl-CoA synthase (EC 2.3.1.199). Genes: elovl1b (A0A672YG80), elovl1a (A0A673BBE3), elovl7a (A0A673BQQ6), elovl4b (A0A673CDQ6), ELOVL4 (A0A673CRK3)
  a very-long-chain acyl-CoA + malonyl-CoA + H(+) = a very-long-chain 3-oxoacyl-CoA + CO2 + CoA [RHEA:32727]
Member: very-long-chain 3-oxoacyl-CoA synthase (EC 2.3.1.199). Genes: elovl6 (A0A672ZFN2)
  a very-long-chain acyl-CoA + malonyl-CoA + H(+) = a very-long-chain 3-oxoacyl-CoA + CO2 + CoA [RHEA:32727]
  hexadecanoyl-CoA + malonyl-CoA + H(+) = 3-oxooctadecanoyl-CoA + CO2 + CoA [RHEA:35315]
  (9Z,12Z,15Z)-octadecatrienoyl-CoA + malonyl-CoA + H(+) = (11Z,14Z,17Z)-3-oxoeicosatrienoyl-CoA + CO2 + CoA [RHEA:36523]
  (9Z,12Z)-octadecadienoyl-CoA + malonyl-CoA + H(+) = (11Z,14Z)-3-oxoicosa-11,14-dienoyl-CoA + CO2 + CoA [RHEA:36503]
  (9Z)-octadecenoyl-CoA + malonyl-CoA + H(+) = 3-oxo-(11Z)-eicosenoyl-CoA + CO2 + CoA [RHEA:36511]
  (9Z)-hexadecenoyl-CoA + malonyl-CoA + H(+) = 3-oxo-(11Z)-octadecenoyl-CoA + CO2 + CoA [RHEA:39675]
  tetradecanoyl-CoA + malonyl-CoA + H(+) = 3-oxohexadecanoyl-CoA + CO2 + CoA [RHEA:39167]
  dodecanoyl-CoA + malonyl-CoA + H(+) = 3-oxotetradecanoyl-CoA + CO2 + CoA [RHEA:60140]
Member: very-long-chain 3-oxoacyl-CoA synthase (EC 2.3.1.199). Genes: ELOVL6 (A0A672YI53)
  a very-long-chain acyl-CoA + malonyl-CoA + H(+) = a very-long-chain 3-oxoacyl-CoA + CO2 + CoA [RHEA:32727]
  hexadecanoyl-CoA + malonyl-CoA + H(+) = 3-oxooctadecanoyl-CoA + CO2 + CoA [RHEA:35315]
  tetradecanoyl-CoA + malonyl-CoA + H(+) = 3-oxohexadecanoyl-CoA + CO2 + CoA [RHEA:39167]
  dodecanoyl-CoA + malonyl-CoA + H(+) = 3-oxotetradecanoyl-CoA + CO2 + CoA [RHEA:60140]
Member: very-long-chain 3-oxoacyl-CoA synthase (EC 2.3.1.199). Genes: ELOVL6 (A0A672YI82), LOC115433712 (A0A673BV11)
  a very-long-chain acyl-CoA + malonyl-CoA + H(+) = a very-long-chain 3-oxoacyl-CoA + CO2 + CoA [RHEA:32727]
  hexadecanoyl-CoA + malonyl-CoA + H(+) = 3-oxooctadecanoyl-CoA + CO2 + CoA [RHEA:35315]
  dodecanoyl-CoA + malonyl-CoA + H(+) = 3-oxotetradecanoyl-CoA + CO2 + CoA [RHEA:60140]
  tetradecanoyl-CoA + malonyl-CoA + H(+) = 3-oxohexadecanoyl-CoA + CO2 + CoA [RHEA:39167]
Member: [acyl-carrier-protein] S-malonyltransferase (EC 2.3.1.39). Genes: LOC115411203 (A0A672Z079), pks1 (A0A672Z194), LOC115411659 (A0A672Z1L1), mcat (A0A672ZQN2)
  holo-[ACP] + malonyl-CoA = malonyl-[ACP] + CoA [RHEA:41792]
Member: very-long-chain (3R)-3-hydroxyacyl-CoA dehydratase (EC 4.2.1.134). Genes: hacd3 (A0A672Y4V6), hacd2 (A0A672YXV5), LOC115416831 (A0A672ZUH6), ENSSORG00005010228.1 (A0A672ZVL8), hacd4 (A0A673APA6), hacd1 (A0A673BGP5)
  a very-long-chain (3R)-3-hydroxyacyl-CoA = a very-long-chain (2E)-enoyl-CoA + H2O [RHEA:45812]
  (3R)-hydroxyhexadecanoyl-CoA = (2E)-hexadecenoyl-CoA + H2O [RHEA:39159]

Pathway: fatty acid biosynthesis (lipid metabolism) in Sphaeramia orbicularis.
